One subsystem of EMBL GEMs Micromonospora pallida DSM 43817, a genome-scale metabolic model of Micromonospora pallida DSM 43817: 10 reactions and 16 genes.
The model file names no subsystems; reactions are grouped by the subsystem or pathway that their identifiers have in BiGG, VMH, KEGG or MetaCyc, so a group may be only a fragment of its pathway.

reaction | equation | compartment | EC | gene rule | PMID
D-serine dehydrogenase | NADP+ + D-Serine <=> 2-Aminomalonate semialdehyde + H+ + NADPH | cytosol | - | WP_091649761.1 | -
L-serine dehydrogenase | NADP+ + L-Serine <=> 2-Aminomalonate semialdehyde + H+ + NADPH | cytosol | 1.1.1.276 | WP_091646490.1 or WP_091649761.1 | -
Glycerate kinase | ATP + (R)-Glycerate => D-Glycerate 2-phosphate + ADP + H+ | cytosol | 2.7.1.31 | WP_091652308.1 | -
Phosphoglycerate dehydrogenase | 3-Phospho-D-glycerate + NAD+ => 3-Phosphohydroxypyruvate + H+ + NADH | cytosol | 1.1.1.95 | WP_091641835.1 or WP_091646307.1 | -
Phosphoserine transaminase | 3-Phosphohydroxypyruvate + L-Glutamate => 2-Oxoglutarate + O-Phospho-L-serine | cytosol | 2.6.1.52 | WP_091647277.1 | -
Phosphoserine phosphatase (L-serine) | H2O + O-Phospho-L-serine => Phosphate + L-Serine | cytosol | 3.1.3.3 | WP_091649294.1 or WP_091649849.1 | -
Glycine hydroxymethyltransferase, reversible | L-Serine + 5,6,7,8-Tetrahydrofolate <=> Glycine + H2O + 5,10-Methylenetetrahydrofolate | cytosol | 2.1.2.1 | WP_091641392.1 or WP_091651183.1 | -
Glycine C-acetyltransferase | Acetyl-CoA + Glycine <=> L-2-Amino-3-oxobutanoate + CoA | cytosol | 2.3.1.37 | WP_091640232.1 or WP_091647117.1 | -
L-serine deaminase | L-Serine => Ammonium + Pyruvate | cytosol | 4.3.1.19 | WP_091646769.1 or WP_091653942.1 | -
L-threonine dehydrogenase | NAD+ + L-Threonine => L-2-Amino-3-oxobutanoate + H+ + NADH | cytosol | 1.1.1.103 | WP_091640274.1 or WP_091645511.1 | -

Genes: WP_091649761.1, WP_091641392.1, WP_091651183.1, WP_091640232.1, WP_091647117.1, WP_091652308.1, WP_091646490.1, WP_091641835.1, WP_091646307.1, WP_091647277.1, WP_091649294.1, WP_091649849.1, WP_091646769.1, WP_091653942.1, WP_091640274.1, WP_091645511.1

Subsystem: Glycine and Serine Metabolism